Pasteurella canis HL268
=======================

Carbohydrate-active enzymes of this genome, by CAZy family (locus or protein name [GenBank protein]).
Taxonomy ID: 753
Lineage: cellular organisms; Bacteria; Pseudomonadati; Pseudomonadota; Gammaproteobacteria; Pasteurellales; Pasteurellaceae; Pasteurella
Glycoside Hydrolases (GH) in 15 proteins; GlycosylTransferases (GT) in 26 proteins; Carbohydrate Esterases (CE) in 2 proteins; Carbohydrate-Binding Modules (CBM) in 5 proteins

GH3 (1): K7G89_000121 (NagZ) [UAX42330.1]
GH13 (1): K7G89_001345 (TreC) [UAX41458.1]
GH23 (3): K7G89_000979 [UAX43108.1]; K7G89_001997 (MltC) [UAX42050.1]; K7G89_000095 (MltF) [UAX43201.1]
GH24 (2): K7G89_001131 [UAX41260.1]; K7G89_000279 [UAX42469.1]
GH32 (1): K7G89_001532 [UAX41626.1]
GH77 (1): K7G89_000615 (MalQ) [UAX42770.1]
GH102 (1): K7G89_001168 (MltA) [UAX41292.1]
GH103 (1): K7G89_000583 [UAX42738.1]
GHnc (2): K7G89_001042 [UAX43165.1]; K7G89_002088 (MltG) [UAX42133.1]
GT2 (4): K7G89_000581 [UAX42736.1]; K7G89_000582 [UAX42737.1]; K7G89_001709 [UAX43283.1]; K7G89_001985 [UAX42039.1]
GT5 (1): K7G89_000619 (GlgA) [UAX42774.1]
GT9 (4): K7G89_001537 (RfaC) [UAX41630.1]; K7G89_001536 (WaaF) [UAX41629.1]; K7G89_001973 [UAX42027.1]; K7G89_001981 [UAX42035.1]
GT19 (1): K7G89_001374 (LpxB) [UAX41485.1]
GT25 (2): K7G89_000579 [UAX42734.1]; K7G89_000440 [UAX42611.1]
GT28 (1): K7G89_001251 (MurG) [UAX41371.1]
GT30 (1): K7G89_001984 (WaaA) [UAX42038.1]
GT32 (1): K7G89_000029 [UAX42250.1]
GT35 (1): K7G89_000620 (GlgP) [UAX42775.1]
GT42 (1): K7G89_002170 [UAX42212.1]
GT51 (4): K7G89_002114 [UAX42158.1]; K7G89_000981 (MtgA) [UAX43110.1]; K7G89_000713 (PbpC) [UAX42863.1]; K7G89_000538 (MrcB) [UAX42701.1]
GT52 (1): K7G89_000578 [UAX42733.1]
GT119 (2): K7G89_001437 (RodA) [UAX41542.1]; K7G89_001252 (FtsW) [UAX41372.1]
GT121 (1): K7G89_002051 [UAX42100.1]
GT129 (1): K7G89_000580 [UAX42735.1]
CE9 (1): K7G89_000893 (NagA) [UAX43027.1]
CE11 (1): K7G89_001245 (LpxC) [UAX41365.1]
CBM48+GH13 (2): K7G89_000616 (GlgB) [UAX42771.1]; K7G89_000617 (GlgX) [UAX42772.1]
CBM50 (1): K7G89_001397 (LysM) [UAX41507.1]
CBM50+CBM50 (2): K7G89_001901 (NlpD) [UAX41958.1]; K7G89_000412 [UAX42588.1]